Trueperella pyogenes 12OD1040
=============================

Carbohydrate-active enzymes of this genome, by CAZy family (locus or protein name [GenBank protein]).
Taxonomy ID: 1661
Lineage: cellular organisms; Bacteria; Bacillati; Actinomycetota; Actinomycetes; Actinomycetales; Actinomycetaceae; Trueperella
Glycoside Hydrolases (GH) in 36 proteins; GlycosylTransferases (GT) in 28 proteins; Carbohydrate Esterases (CE) in 2 proteins; Carbohydrate-Binding Modules (CBM) in 9 proteins

GH2
  QEV71_08830 [WZJ36150.1]
  QEV71_08875 [WZJ36159.1]
  QEV71_08780 [WZJ36140.1]
  QEV71_00310 (UidA) [WZJ36474.1]
  QEV71_09285 [WZJ36236.1]
GH3
  QEV71_00320 [WZJ36476.1]
GH4
  QEV71_07680 [WZJ35935.1]
GH13
  QEV71_01465 (TreY) [WZJ36694.1]
  QEV71_05130 [WZJ37378.1]
  QEV71_04955 [WZJ37344.1]
  QEV71_09150 [WZJ36211.1]
  QEV71_05150 [WZJ37382.1]
  QEV71_09940 [WZJ36362.1]
  QEV71_07855 [WZJ35965.1]
  QEV71_09985 [WZJ36370.1]
  QEV71_09980 (TreS) [WZJ36369.1]
GH16
  QEV71_07580 [WZJ35918.1]
  QEV71_06270 [WZJ35668.1]
GH20+CBM32
  QEV71_08870 [WZJ36158.1]
GH29
  QEV71_06650 [WZJ35741.1]
GH31
  QEV71_04960 [WZJ37345.1]
GH33
  QEV71_03750 [WZJ37111.1]
GH36
  QEV71_06275 [WZJ35669.1]
  QEV71_07560 [WZJ35914.1]
GH63
  QEV71_08805 [WZJ36145.1]
GH77
  QEV71_00210 (MalQ) [WZJ36457.1]
GH112
  QEV71_06705 (GnpA) [WZJ35752.1]
GH123
  QEV71_06015 [WZJ35620.1]
GH136
  QEV71_04840 [WZJ37321.1]
GT2
  QEV71_04640 [WZJ37284.1]
  QEV71_01840 [WZJ36761.1]
  QEV71_04795 [WZJ37313.1]
  QEV71_04775 [WZJ37309.1]
  QEV71_04690 [WZJ37293.1]
  QEV71_00130 [WZJ36444.1]
  QEV71_00115 [WZJ36441.1]
  QEV71_04790 [WZJ37312.1]
  QEV71_00145 [WZJ36447.1]
  QEV71_07735 [WZJ35944.1]
  QEV71_00155 [WZJ36449.1]
GT4
  QEV71_01535 [WZJ36702.1]
  QEV71_04745 [WZJ37304.1]
  QEV71_04735 [WZJ37302.1]
  QEV71_04680 [WZJ37291.1]
  QEV71_03130 [WZJ36998.1]
  QEV71_02230 (GlgA) [WZJ36829.1]
  QEV71_00100 [WZJ36438.1]
  QEV71_04720 [WZJ37299.1]
GT28
  QEV71_00900 (MurG) [WZJ36587.1]
GT35
  QEV71_10015 [WZJ36376.1]
GT39
  QEV71_05495 [WZJ37447.1]
GT51
  QEV71_07080 [WZJ35826.1]
  QEV71_07875 [WZJ35968.1]
GT119
  QEV71_00895 [WZJ36586.1]
  QEV71_07270 [WZJ37455.1]
GTnc
  QEV71_04695 [WZJ37294.1]
  QEV71_04750 [WZJ37305.1]
CE9
  QEV71_09705 [WZJ36318.1]
CE14
  QEV71_05295 (McA) [WZJ37407.1]
CBM32+GH101+CBM32
  QEV71_10065 [WZJ36386.1]
CBM32+GH20+CBM32
  QEV71_10070 [WZJ36387.1]
CBM48+GH13
  QEV71_01470 (GlgX) [WZJ36695.1]
  QEV71_01460 (TreZ) [WZJ36693.1]
  QEV71_09970 (GlgB) [WZJ36367.1]
  QEV71_10025 (GlgX) [WZJ36378.1]
CBM50
  QEV71_09585 [WZJ36294.1]
CBM50+CBM50+CBM50+GH23
  QEV71_01325 [WZJ36667.1]